MapMan bin: Amino acid metabolism > degradation > arginine
Species: Marchantia polymorpha
Database: MapMan bin assignment (PLAZA 5.0)
Identifier: 4.2.1
Parent bin: Amino acid metabolism > degradation
Child terms with annotated genes: Amino acid metabolism > degradation > arginine > arginase (1); Amino acid metabolism > degradation > arginine > urease (1); Amino acid metabolism > degradation > arginine > urease accessory protein activities (3)

Amino acid metabolism > degradation > arginine > arginase (1):
Mapoly0082s0038

Amino acid metabolism > degradation > arginine > urease (1):
- Mapoly0026s0042

Amino acid metabolism > degradation > arginine > urease accessory protein activities (3):
- Mapoly0128s0016
- Mapoly0026s0041
- Mapoly0075s0047
